Protein modification > targeting peptide maturation > endomembrane system > gamma secretase complex > catalytic component PS
Triticum dicoccoides, MapMan bin assignment (PLAZA 5.0)

Identifier: 18.11.1.5.1
Parent bin: Protein modification > targeting peptide maturation > endomembrane system > gamma secretase complex

Genes assigned to this bin (4):
- LOC119267992 (presenilin-like protein At2g29900)
- LOC119286661 (presenilin-like protein At2g29900)
- LOC119295094 (presenilin-like protein At2g29900)
- TRIDC3BG029980
